A KEGG organism pathway
Organism: Falsihalocynthiibacter arcticus (Prokaryotes > Bacteria > Alphaproteobacteria > Falsihalocynthiibacter)
Projected from a reference pathway through KEGG orthologs, so not all of it need apply to this organism.
Only part of this genome's gene assignments is listed here.

[Reactions]
- Glycine => L-Serine. 5,10-Methylenetetrahydrofolate + Glycine + H2O <=> Tetrahydrofolate + L-Serine (R00945, EC 2.1.2.1). Catalysed by glycine hydroxymethyltransferase: glyA (RC74_02190).
- L-Serine => Hydroxypyruvate. L-Serine + Glyoxylate <=> Hydroxypyruvate + Glycine (R00588, EC 2.6.1.45). Catalysed by alanine-glyoxylate transaminase / serine-glyoxylate transaminase / serine-pyruvate transaminase: RC74_10205.
- 2-Phospho-D-glycerate <=> Phosphoenolpyruvate. 2-Phospho-D-glycerate <=> Phosphoenolpyruvate + H2O (R00658, EC 4.2.1.11). Catalysed by enolase 1/2/3: eno (RC74_15070).
- Oxaloacetate => (S)-Malate. (S)-Malate + NAD+ <=> Oxaloacetate + NADH + H+ (R00342, EC 1.1.1.37). Catalysed by malate dehydrogenase: RC74_09350.
- Acetate <=> Acetyl phosphate. ATP + Acetate <=> ADP + Acetyl phosphate (R00315, EC 2.7.2.1). Catalysed by acetate kinase: RC74_05655.
- Acetyl phosphate <=> Acetyl-CoA. Acetyl-CoA + Orthophosphate <=> CoA + Acetyl phosphate (R00230, EC 2.3.1.8). Catalysed by phosphate acetyltransferase: RC74_05650.
- Acetate <=> Acetyl-CoA. ATP + Acetate + CoA <=> AMP + Diphosphate + Acetyl-CoA (R00235, EC 6.2.1.1). Catalysed by acetyl-CoA synthetase: RC74_19975, RC74_21175.
- (2R)-3-Sulfolactate => 3-Sulfopyruvate. (2R)-3-Sulfolactate + NAD+ <=> 3-Sulfopyruvate + NADH + H+ (R07136, EC 1.1.1.37). Catalysed by malate dehydrogenase: RC74_09350.
- Trimethylamine => 2-(Methylthio)ethanesulfonate. Trimethylamine + Coenzyme M <=> 2-(Methylthio)ethanesulfonate + Dimethylamine (R09124, EC 2.1.1.250). Catalysed by trimethylamine---corrinoid protein Co-methyltransferase: RC74_16900.
- Glycerone phosphate <=> D-Fructose 1,6-bisphosphate. D-Fructose 1,6-bisphosphate <=> Glycerone phosphate + D-Glyceraldehyde 3-phosphate (R01068, EC 4.1.2.13). Catalysed by fructose-bisphosphate aldolase, class I: RC74_15020.
- D-Fructose 1,6-bisphosphate => D-Fructose 6-phosphate. D-Fructose 1,6-bisphosphate + H2O <=> D-Fructose 6-phosphate + Orthophosphate (R00762, EC 3.1.3.11). Catalysed by fructose-1,6-bisphosphatase II / sedoheptulose-1,7-bisphosphatase: glpX (RC74_10500).
- 3-Phosphonooxypyruvate => O-Phospho-L-serine. O-Phospho-L-serine + 2-Oxoglutarate <=> 3-Phosphonooxypyruvate + L-Glutamate (R04173, EC 2.6.1.52). Catalysed by phosphoserine aminotransferase: RC74_06605.
- L-Serine => 5,10-Methylenetetrahydromethanopterin. L-Serine + 5,6,7,8-Tetrahydromethanopterin <=> 5,10-Methylenetetrahydromethanopterin + Glycine + H2O (R09099, EC 2.1.2.1). Catalysed by glycine hydroxymethyltransferase: glyA.
- 2-Phospho-D-glycerate <=> 3-Phospho-D-glycerate (R01518, EC 5.4.2.12). Catalysed by 2,3-bisphosphoglycerate-independent phosphoglycerate mutase: RC74_07860.
- S-(Hydroxymethyl)glutathione => S-Formylglutathione. S-(Hydroxymethyl)glutathione + NAD+ <=> S-Formylglutathione + NADH + H+ (R06983, EC 1.1.1.284). Catalysed by S-(hydroxymethyl)glutathione dehydrogenase / alcohol dehydrogenase: RC74_04655, RC74_19115.

Name of this pathway: Methane metabolism - Falsihalocynthiibacter arcticus
KEGG pathway hat00680
Class: Metabolism > Energy metabolism
